Coenzyme A biosynthesis in Nibribacter ruber

Class: Cofactor biosynthesis. Proteins placed by automatic annotation (unreviewed entries).

Sub-pathway: CoA from (R)-pantothenate
Step 1 of 5: pantothenate kinase (EC 2.7.1.33). Genes: coaX (GU926_12405, A0A6P1P4X3)
  (R)-pantothenate + ATP = (R)-4'-phosphopantothenate + ADP + H(+) [RHEA:16373]
Step 4 of 5: pantetheine-phosphate adenylyltransferase (EC 2.7.7.3). Genes: coaD (GU926_01495, A0A6P1NX30)
  (R)-4'-phosphopantetheine + ATP + H(+) = 3'-dephospho-CoA + diphosphate [RHEA:19801]
Step 5 of 5: dephospho-CoA kinase (EC 2.7.1.24). Genes: coaE (GU926_12935, A0A6P1P156)
  3'-dephospho-CoA + ATP = ADP + CoA + H(+) [RHEA:18245]
